Tetrahydrofolate biosynthesis in Stutzerimonas zhaodongensis

Class: Cofactor biosynthesis. Proteins placed by automatic annotation (unreviewed entries).

Sub-pathway: 2-amino-4-hydroxy-6-hydroxymethyl-7,8-dihydropteridine diphosphate from 7,8-dihydroneopterin triphosphate
Step 3 of 4: dihydroneopterin aldolase (EC 4.1.2.25); 7,8-dihydroneopterin epimerase (EC 5.1.99.8). Genes: folB (EA797_15890, A0A3M2HIC5)
  7,8-dihydroneopterin = 6-hydroxymethyl-7,8-dihydropterin + glycolaldehyde [RHEA:10540]
  7,8-dihydroneopterin = 7,8-dihydromonapterin [RHEA:45328]

Sub-pathway: 7,8-dihydrofolate from 2-amino-4-hydroxy-6-hydroxymethyl-7,8-dihydropteridine diphosphate and 4-aminobenzoate
Step 1 of 2: dihydropteroate synthase (EC 2.5.1.15). Genes: folP (EA797_12870, A0A3M2HRW5)
  (7,8-dihydropterin-6-yl)methyl diphosphate + 4-aminobenzoate = 7,8-dihydropteroate + diphosphate [RHEA:19949]
Step 2 of 2: tetrahydrofolate synthase (EC 6.3.2.17); dihydrofolate synthase (EC 6.3.2.12). Genes: EA797_05535 (A0A3M2HXP4)
  (6S)-5,6,7,8-tetrahydrofolyl-(gamma-L-Glu)(n) + L-glutamate + ATP = (6S)-5,6,7,8-tetrahydrofolyl-(gamma-L-Glu)(n+1) + ADP + phosphate + H(+) [RHEA:10580]
  7,8-dihydropteroate + L-glutamate + ATP = 7,8-dihydrofolate + ADP + phosphate + H(+) [RHEA:23584]
  (6R)-5,10-methylenetetrahydrofolyl-(gamma-L-Glu)(n) + L-glutamate + ATP = (6R)-5,10-methylenetetrahydrofolyl-(gamma-L-Glu)(n+1) + ADP + phosphate + H(+) [RHEA:51912]
  10-formyltetrahydrofolyl-(gamma-L-Glu)(n) + L-glutamate + ATP = 10-formyltetrahydrofolyl-(gamma-L-Glu)(n+1) + ADP + phosphate + H(+) [RHEA:51904]

Sub-pathway: 5,6,7,8-tetrahydrofolate from 7,8-dihydrofolate
Step 1 of 1: dihydrofolate reductase (EC 1.5.1.3). Genes: EA797_01495 (A0A3M2HUV1)
  (6S)-5,6,7,8-tetrahydrofolate + NADP(+) = 7,8-dihydrofolate + NADPH + H(+) [RHEA:15009]

Not placed at a step:
Other members. Genes: folK (EA797_15885, A0A3M2HRC7), folK (EA797_12750, A0A3M2HRU9)
